Enzyme classification > EC_2 transferases > EC_2.5 transferase transferring alkyl or aryl group, other than methyl group
Magnolia biondii, MapMan bin assignment (PLAZA 5.0)

Identifier: 50.2.5
Parent bin: Enzyme classification > EC_2 transferases

Genes assigned to this bin (8):
MBI17_g19797_MAGBIO MBI07_g37610_MAGBIO MBI06_g18006_MAGBIO MBI07_g11495_MAGBIO MBI14_g43246_MAGBIO MBI19_g34090_MAGBIO MBI05_g14185_MAGBIO MBI18_g02831_MAGBIO
